Organism: Fusarium proliferatum ET1. Proteins placed by automatic annotation (unreviewed entries).

Sub-pathway: GMP from XMP (L-Gln route)
Step 1 of 1: GMP synthase (glutamine-hydrolyzing) (EC 6.3.5.2). Genes: FPRO_09738 (A0A1L7VRZ1)
  XMP + L-glutamine + ATP + H2O = GMP + L-glutamate + AMP + diphosphate + 2 H(+) [RHEA:11680]

Pathway: GMP biosynthesis (purine metabolism) in Fusarium proliferatum ET1.
